Organism: Trypanosoma cruzi marinkellei. Proteins placed by automatic annotation (unreviewed entries).

Other members. Genes: MOQ_009642 (K2MLX0), MOQ_002127 (K2NIW7)

Pathway: protein neddylation (protein modification) in Trypanosoma cruzi marinkellei.
